GDP-L-fucose biosynthesis via de novo pathway in Mariniphaga sediminis

Class: Nucleotide-sugar biosynthesis. Proteins placed by automatic annotation (unreviewed entries).

Sub-pathway: GDP-L-fucose from GDP-alpha-D-mannose
Step 2 of 2: GDP-L-fucose synthase (EC 1.1.1.271). Genes: fcl (D1164_13965, A0A399D149)
  GDP-beta-L-fucose + NADP(+) = GDP-4-dehydro-alpha-D-rhamnose + NADPH + H(+) [RHEA:18885]
